Malonyl-CoA biosynthesis in Aliidiomarina iranensis

Class: Lipid metabolism. Proteins placed by automatic annotation (unreviewed entries).

Sub-pathway: malonyl-CoA from acetyl-CoA
Step 1 of 1: biotin carboxylase (EC 6.3.4.14). Genes: accC (CWE08_10780, A0A432VRW5)
  N(6)-biotinyl-L-lysyl-[protein] + hydrogencarbonate + ATP = N(6)-carboxybiotinyl-L-lysyl-[protein] + ADP + phosphate + H(+) [RHEA:13501]
Step 1 of 1: acetyl-CoA carboxytransferase (EC 2.1.3.15). Genes: accD (CWE08_05920, A0A432VWU2), accA (CWE08_05560, A0A432W0T8)
  N(6)-carboxybiotinyl-L-lysyl-[protein] + acetyl-CoA = N(6)-biotinyl-L-lysyl-[protein] + malonyl-CoA [RHEA:54728]
